PI3K-Akt signaling pathway - Monodelphis domestica (gray short-tailed opossum)
KEGG pathway mdo04151
Organism: Monodelphis domestica (gray short-tailed opossum) (Eukaryotes > Animals > Mammals > Didelphimorphia)
Derived from the reference map by orthology, which does not show that the pathway is active here.
Class: Environmental Information Processing > Signal transduction

The phosphatidylinositol 3' -kinase(PI3K)-Akt signaling pathway is activated by many types of cellular stimuli or toxic insults and regulates fundamental cellular functions such as transcription, translation, proliferation, growth, and survival. The binding of growth factors to their receptor tyrosine kinase (RTK) or G protein-coupled receptors (GPCR) stimulates class Ia and Ib PI3K isoforms, respectively. PI3K catalyzes the production of phosphatidylinositol-3,4,5-triphosphate (PIP3) at the cell membrane. PIP3 in turn serves as a second messenger that helps to activate Akt. Once active, Akt can control key cellular processes by phosphorylating substrates involved in apoptosis, protein synthesis, metabolism, and cell cycle.

Interactions and regulation (reference wiring, genes placed by orthology)
- STK11 activates PRKAA1/PRKAA2.
- PRKAA1/PRKAA2 activates the complex of TSC2 + TSC1.
- The complex of TSC2 + TSC1 inhibits RHEB.
- RHEB activates the complex of RPTOR + MTOR + MLST8.
- The complex of RPTOR + MTOR + MLST8 inhibits EIF4EBP1 by phosphorylation.
- EIF4EBP1 inhibits EIF4E2 group (EIF4E2, EIF4E, EIF4E1B, 100030355 [EIF4E]).
- AMP activates PRKAA1/PRKAA2.
- DDIT4 indirectly activates the complex of TSC2 + TSC1.
- MTOR activates RPS6KB1/RPS6KB2/100011566 [RPS6KB] by phosphorylation.
- RPS6KB1/RPS6KB2/100011566 [RPS6KB] activates EIF4B and RPS6 by phosphorylation.
- EGF group (EGF, TGFA, EREG, AREG, FGF1, FGF2, FGF16, FGF10, FGF5, FGF6, FGF4, FGF3, FGF20, FGF8, FGF9, FGF22, FGF7, FGF17, FGF18, FGF19, FGF23, NGF, BDNF, NTF3, NTF4, IGF1, PDGFA, PDGFB, PDGFD, PDGFC, CSF1, KITLG, FLT3LG, VEGFA, VEGFB, PGF, VEGFC, VEGFD, HGF, ANGPT1, ANGPT2, ANGPT4, EFNA5, EFNA1, EFNA2, EFNA4, EFNA3, GDNF, NRTN, ARTN) activates EGFR group (EGFR, ERBB2, ERBB3, ERBB4, FGFR1, FGFR2, FGFR3, FGFR4, NGFR, NTRK1, NTRK2, INSR, IGF1R, PDGFRA, PDGFRB, CSF1R, KIT, FLT3, FLT1, FLT4, KDR, MET, TEK, EPHA2, RET, 100028072 [ERBB3], 100024870 [NGFR], 100017469 [FLT1]).
- EGFR group activates GRB2 and IRS1.
- GRB2 activates SOS2/SOS1.
- SOS2/SOS1 activates HRAS group (HRAS, KRAS, NRAS, 100022523 [NRAS]).
- HRAS group activates RAF1 and PIK3CA group (PIK3CA, PIK3CB, PIK3CD, PIK3R5, PIK3R1, PIK3R2, PIK3R3).
- RAF1 activates MAP2K1/MAP2K2 by phosphorylation.
- MAP2K1/MAP2K2 activates MAPK3/MAPK1 by phosphorylation.
- PIK3CA group activates Phosphatidylinositol-3,4,5-trisphosphate.
- Phosphatidylinositol-3,4,5-trisphosphate activates PDPK1 and AKT2/AKT1/AKT3.
- PDPK1 activates RPS6KB1/RPS6KB2/100011566 [RPS6KB], PRKCA, PKN1/PKN2/PKN3, SGK1/SGK2/SGK3 and AKT2/AKT1/AKT3 by phosphorylation.
- AKT2/AKT1/AKT3 activates NOS3, CREB1 group (CREB1, ATF2, ATF4, CREB3L1, CREB3L2, CREB3L4, CREB3L3, CREB3, CREB5, ATF6B), IKBKG/CHUK/IKBKB and MDM2/103092862 [MDM2] by phosphorylation.
- AKT2/AKT1/AKT3 inhibits RAF1, GSK3B, CDKN1A, CDKN1B, FOXO3, BAD, CASP9 and the complex of TSC2 + TSC1 by phosphorylation.
- AKT2/AKT1/AKT3 is linked to BRCA1 (relation type not given).
- GSK3B inhibits GYS2/GYS1, MYC and CCND1 by phosphorylation.
- CDKN1B inhibits the complex of CDK6 + CCND1 group (CCND1, CCND2, CCND3, CCNE1, CCNE2, 100030421 [CCNE]).
- CDKN1A inhibits the complex of CDK6 + CCND1 group.
- BAD inhibits BCL2L1 and BCL2.
- FOXO3 induces expression of CDKN1B, RBL2, PCK1/PCK2, G6PC1/G6PC3/G6PC2 and BCL2L11.
- IKBKG/CHUK/IKBKB indirectly activates NFKB1/RELA.
- NFKB1/RELA induces expression of BCL2L1 and MYB.
- CREB1 group induces expression of BCL2 and MCL1.
- MDM2/103092862 [MDM2] inhibits TP53.
- IRS1 activates PIK3CA group.
- TLR2/TLR4 activates RAC1.
- RAC1 activates PIK3CA group.
- PPP2CB group (PPP2CB, PPP2CA, PPP2R1B, PPP2R1A, PPP2R2C, PPP2R2A, PPP2R2B, PPP2R2D, PPP2R3B, PPP2R3C, PPP2R3A, PPP2R5D, PPP2R5A, PPP2R5C, PPP2R5E) inhibits AKT2/AKT1/AKT3 by dephosphorylation.
- GH1 group (GH1, PRL, OSM, IL2, IL6, IL7, IFN3, IFN7, IFN4, IFN2, IFNB1, EPO, CSF3, 100021368 [IFNA], 100021419 [IFNA], 100021467 [IFNA]) activates the complex of GHR group (GHR, PRLR, OSMR, IL2RA, IL2RB, IL2RG, IL3RA, IL6R, IL4R, IL7R, IFNAR2, EPOR, CSF3R) + JAK1/JAK2/JAK3.
- 100015122 [IGH] group (100015122 [IGH], 100015252 [IGH], 100015424 [IGH], 100015499 [IGH], 100015641 [IGH], 103098203 [IGH]) binds SYK.
- SYK activates CD19 by phosphorylation.
- The complex of CD19 + PIK3AP1 activates PIK3CA group.
- JAK1/JAK2/JAK3 activates PIK3CA group.
- VWF group (VWF, THBS1, COMP, THBS3, THBS4, THBS2, LAMC1, LAMB1, LAMA1, LAMA2, FN1, COL1A1, COL1A2, COL2A1, COL4A3, COL4A4, COL4A2, COL4A1, COL4A5, COL6A3, COL6A2, COL6A6, COL6A5, COL6A1, COL9A1, COL9A3, COL9A2, LAMA3, LAMA5, LAMA4, LAMB2, LAMB3, LAMB4, LAMC2, LAMC3, CHAD, RELN, SPP1, VTN, TNC, TNN, TNR, TNXB, IBSP, 100030437 [COL6A], 100619627 [LAMB2]) activates the complex of ITGA2B group (ITGA2B, ITGA1, ITGA2, ITGA3, ITGA4, ITGA6, ITGAV, ITGA8, ITGA9, ITGA10, ITGA11) + ITGB1 group (ITGB1, ITGB3, ITGB4, ITGB5, ITGB6, ITGB8) + PTK2.
- PTK2 activates PIK3CA group.
- MAGI1/MAGI2 activates PTEN.
- PTEN inhibits Phosphatidylinositol-3,4,5-trisphosphate by dephosphorylation.
- The complex of HSP90AB1/HSP90AA1/HSP90B1 + CDC37 activates AKT2/AKT1/AKT3.
- CRTC2 activates AKT2/AKT1/AKT3 by phosphorylation.
- PHLPP2/PHLPP1 inhibits AKT2/AKT1/AKT3 by dephosphorylation.
- MTCP1 activates AKT2/AKT1/AKT3.
- YWHAB group (YWHAB, YWHAZ, YWHAQ, YWHAE, YWHAH, YWHAG) inhibits FOXO3 and BAD.
- The complex of GNB1 group (GNB1, GNB2, GNB3, GNB4, GNB5, GNG3, GNG4, GNG5, GNG7, GNG8, GNG10, GNG14, GNG12, GNG13, GNGT2) + F2R group (F2R, CHRM1, CHRM2, LPAR1, LPAR2, LPAR3, LPAR4, LPAR5, LPAR6, 103103209 [LPAR1]) activates PIK3CG/PIK3R5.
- PIK3CG/PIK3R5 activates Phosphatidylinositol-3,4,5-trisphosphate.

Genes
- DDIT4 (100009839): DNA damage inducible transcript 4 [K08270]
- PIK3CG (100009879): phosphatidylinositol-4,5-bisphosphate 3-kinase catalytic subunit gamma [K21289; EC 2.7.1.153]
- F2R (100010071): coagulation factor II thrombin receptor [K03914]
- RPS6 (100010172): ribosomal protein S6 [K02991]
- GNG14 (100010184): guanine nucleotide-binding protein G(I)/G(S)/G(O) subunit gamma-7-like [K04347]
- NGF (100010246): nerve growth factor [K02582]
- RPS6KB1 (100010269): ribosomal protein S6 kinase B1 [K04688; EC 2.7.11.1]
- PIK3CA (100010412): phosphatidylinositol-4,5-bisphosphate 3-kinase catalytic subunit alpha [K00922; EC 2.7.1.153]
- GNG3 (100010452): G protein subunit gamma 3 [K04540]
- LAMB4 (100010505): laminin subunit beta 4 [K06245]
- LAMB1 (100010605): laminin subunit beta 1 [K05636]
- GYS2 (100010618): glycogen synthase 2 [K00693; EC 2.4.1.11]
- BCL2L1 (100010654): BCL2 like 1 [K04570]
- JAK3 (100010720): Janus kinase 3 [K11218; EC 2.7.10.2]
- GNB1 (100010736): G protein subunit beta 1 [K04536]
- PPP2R5D (100010758): protein phosphatase 2 regulatory subunit B'delta [K11584]
- EPOR (100010880): erythropoietin receptor [K05079]
- GNG5 (100011015): G protein subunit gamma 5 [K04542]
- G6PC1 (100011161): glucose-6-phosphatase catalytic subunit [K01084; EC 3.1.3.9]
- PDGFD (100011261): platelet derived growth factor [K05450]
- PPP2R3B (100011289): protein phosphatase 2 regulatory subunit B''beta [K11583]
- TSC2 (100011431): tuberous sclerosis 2 [K07207]
- MAGI1 (100011484): membrane associated guanylate kinase, WW and PDZ domain containing 1 [K05631]
- LAMA3 (100011544): laminin subunit alpha 3 [K06240]
- EIF4E2 (100011562): eukaryotic translation initiation factor 4E family member 2 [K03259]
- 100011566: ribosomal protein S6 kinase beta-1-like [K04688; EC 2.7.11.1]
- MLST8 (100011681): MTOR associated protein, LST8 homolog [K08266]
- PPP2R3C (100011688): protein phosphatase 2 regulatory subunit B''gamma [K11583]
- VEGFA (100012132): vascular endothelial growth factor [K05448]
- ATF4 (100012224): activating transcription factor 4 [K04374]
- YWHAE (100012276): tyrosine 3-monooxygenase/tryptophan 5-monooxygenase activation protein epsilon [K06630]
- LPAR3 (100012415): lysophosphatidic acid receptor 3 [K04294]
- GSK3B (100012447): glycogen synthase kinase 3 beta [K03083; EC 2.7.11.26]
- ANGPT4 (100012457): angiopoietin 4 [K05467]
- PIK3R5 (100012464): phosphoinositide-3-kinase regulatory subunit 5 [K02649, K21290]
- FGF16 (100012499): fibroblast growth factor 16 [K04358]
- PPP2CB (100012652): protein phosphatase 2 catalytic subunit beta [K04382; EC 3.1.3.16]
- FGF10 (100012692): fibroblast growth factor 10 [K04358]
- CDC37 (100012885): cell division cycle 37 [K09554]
- PDGFB (100012899): platelet derived growth factor subunit [K17386]
- MAPK3 (100012916): mitogen-activated protein kinase 3 [K04371; EC 2.7.11.24]
- PTEN (100013036): phosphatase and tensin homolog [K01110; EC 3.1.3.16, 3.1.3.48, 3.1.3.67]
- PDGFRA (100013088): platelet derived growth factor receptor alpha [K04363; EC 2.7.10.1]
- HSP90AB1 (100013102): heat shock protein 90 alpha family class [K04079]
- CHRM1 (100013112): cholinergic receptor muscarinic 1 [K04129]
- CCND1 (100013257): cyclin D1 [K04503]
- VEGFC (100013301): vascular endothelial growth factor [K05449]
- PKN3 (100013311): protein kinase N3 [K23692; EC 2.7.11.13]
- EIF4E (100013384): eukaryotic translation initiation factor 4E [K03259]
- GNB4 (100013546): G protein subunit beta 4 [K04538]
- EIF4B (100013663): eukaryotic translation initiation factor 4B [K03258]
- PRKAA1 (100013711): protein kinase AMP-activated catalytic subunit alpha 1 [K07198; EC 2.7.11.31]
- IBSP (100013715): integrin binding sialoprotein [K06253]
- GNB3 (100013759): G protein subunit beta 3 [K07825]
- MET (100013788): MET proto-oncogene, receptor tyrosine kinase [K05099; EC 2.7.10.1]
- RELN (100013879): reelin [K06249; EC 3.4.21.-]
- TNC (100013925): tenascin [K06252]
- CREB1 (100014049): cAMP responsive element binding protein 1 [K05870]
- LPAR2 (100014105): lysophosphatidic acid receptor 2 [K04291]
- FN1 (100014118): fibronectin 1 [K05717]
- PPP2R2C (100014202): protein phosphatase 2 regulatory subunit Bgamma [K04354]
- NTF3 (100014272): neurotrophin 3 [K04356]
- GDNF (100014283): glial cell derived neurotrophic factor [K05452]
- NFKB1 (100014446): nuclear factor kappa [K02580]
- VWF (100014453): von Willebrand factor [K03900]
- TLR4 (100014467): toll like receptor 4 [K10160]
- AKT2 (100014564): AKT serine/threonine kinase 2 [K04456; EC 2.7.11.1]
- RPS6KB2 (100014573): ribosomal protein S6 kinase B2 [K04688; EC 2.7.11.1]
- CCNE1 (100014623): cyclin E1 [K06626]
- MTCP1 (100014675): mature T-cell proliferation 1 [K16837]
- GNG7 (100014687): G protein subunit gamma 7 [K04543]
- FGF5 (100014690): fibroblast growth factor 5 [K04358]
- HSP90B1 (100014854): heat shock protein 90 beta family member 1 [K09487]
- ERBB4 (100014865): erb-b2 receptor tyrosine kinase 4 [K05085; EC 2.7.10.1]
- ITGA10 (100014893): integrin subunit alpha 10 [K06586]
- CDKN1B (100014923): cyclin dependent kinase inhibitor 1B [K06624]
- PRLR (100014991): prolactin receptor [K05081]
- CREB3L1 (100015046): cAMP responsive element binding protein 3 like 1 [K09048]
- 100015122: uncharacterized LOC100015122 [K06856]
- 100015252: tyrosine-protein phosphatase non-receptor type substrate 1 [K06856]
- NRTN (100015395): neurturin [K25414]
- RAF1 (100015410): Raf-1 proto-oncogene, serine/threonine kinase [K04366; EC 2.7.11.1]
- 100015424: uncharacterized LOC100015424 [K06856]
- LPAR5 (100015472): lysophosphatidic acid receptor 5 [K08390]
- 100015499: uncharacterized LOC100015499 [K06856]
- 100015641: Ig heavy chain Mem5-like [K06856]
- EFNA5 (100015707): ephrin A5 [K05462]
- LAMC3 (100015877): laminin subunit gamma 3 [K06247]
- LAMA1 (100015923): laminin subunit alpha 1 [K05637]
- RET (100016023): ret proto-oncogene [K05126; EC 2.7.10.1]
- HGF (100016122): hepatocyte growth factor [K05460]
- COMP (100016186): cartilage oligomeric matrix protein [K04659]
- CCND2 (100016259): cyclin D2 [K10151]
- PPP2R5A (100016488): protein phosphatase 2 regulatory subunit B'alpha [K11584]
- EFNA1 (100016521): ephrin A1 [K05462]
- BCL2 (100016570): BCL2, apoptosis regulator [K02161]
- PPP2R3A (100016573): protein phosphatase 2 regulatory subunit B''alpha [K11583]
- LPAR1 (100016607): lysophosphatidic acid receptor 1 [K04289]
- CSF3 (100016618): colony stimulating factor 3 [K05423]
- SPP1 (100016723): secreted phosphoprotein 1 [K06250]
- YWHAH (100016805): tyrosine 3-monooxygenase/tryptophan 5-monooxygenase activation protein eta [K16198]
- GNG12 (100016914): G protein subunit gamma 12 [K04347]
- GNG8 (100016961): G protein subunit gamma 8 [K04544]
- MAGI2 (100017028): membrane associated guanylate kinase, WW and PDZ domain containing 2 [K05629]
- CHRM2 (100017080): cholinergic receptor muscarinic 2 [K04130]
- ERBB2 (100017172): erb-b2 receptor tyrosine kinase 2 [K05083; EC 2.7.10.1]
- CREB3L2 (100017208): cAMP responsive element binding protein 3 like 2 [K09048]
- MCL1 (100017262): BCL2 family apoptosis regulator [K02539]
- KDR (100017311): kinase insert domain receptor [K05098; EC 2.7.10.1]
- PIK3CB (100017332): phosphatidylinositol-4,5-bisphosphate 3-kinase catalytic subunit beta [K00922; EC 2.7.1.153]
- GNB2 (100017392): G protein subunit beta 2 [K04537]
- GNG13 (100017439): G protein subunit gamma 13 [K04547]
- 100017469: vascular endothelial growth factor receptor kdr-like [K05096; EC 2.7.10.1]
- KIT (100017501): KIT proto-oncogene receptor tyrosine kinase [K05091; EC 2.7.10.1]
- PPP2CA (100017519): protein phosphatase 2 catalytic subunit alpha [K04382; EC 3.1.3.16]
- TSC1 (100017591): tuberous sclerosis 1 [K07206]
- HSP90AA1 (100017761): heat shock protein 90 alpha family class [K04079]
- PPP2R5C (100017824): protein phosphatase 2 regulatory subunit B'gamma [K11584]
- PRL (100017831): prolactin [K05439]
- JAK2 (100017930): Janus kinase 2 [K04447; EC 2.7.10.2]
- COL6A3 (100017951): collagen type VI alpha 3 chain [K06238]
- NOS3 (100018035): nitric oxide synthase 3 [K13242; EC 1.14.13.39]
- MAP2K2 (100018044): mitogen-activated protein kinase kinase 2 [K04369; EC 2.7.12.2]
- PPP2R2A (100018121): protein phosphatase 2 regulatory subunit Balpha [K04354]
- EPO (100018159): erythropoietin [K05437]
- GNG10 (100018189): G protein subunit gamma 10 [K04545]
- ITGB1 (100018342): integrin subunit beta 1 [K05719]
- ITGA6 (100018376): integrin subunit alpha 6 [K06485]
- MAP2K1 (100018410): mitogen-activated protein kinase kinase 1 [K04368; EC 2.7.12.2]
- ITGB8 (100018731): integrin subunit beta 8 [K06591]
- PDPK1 (100018830): 3-phosphoinositide-dependent protein kinase 1 [K06276; EC 2.7.11.1]
- GNGT2 (100018838): G protein subunit gamma transducin 2 [K04549]
- RHEB (100018870): Ras homolog enriched in brain [K07208]
- PRKAA2 (100019066): protein kinase AMP-activated catalytic subunit alpha 2 [K07198; EC 2.7.11.31]
- RBL2 (100019136): RB transcriptional corepressor like 2 [K16332]
- OSMR (100019300): oncostatin M receptor [K05057]
- PIK3R1 (100019317): phosphoinositide-3-kinase regulatory subunit 1 [K02649]
- COL1A1 (100019354): collagen type I alpha 1 chain [K06236]
- RXRA (100019466): retinoid X receptor alpha [K08524]
- FGF6 (100019563): fibroblast growth factor 6 [K04358]
- FGF23 (100019656): fibroblast growth factor 23 [K22428]
- ITGA9 (100019816): integrin subunit alpha 9 [K06585]
- AKT1 (100019947): AKT serine/threonine kinase 1 [K04456; EC 2.7.11.1]
- CRTC2 (100019951): CREB regulated transcription coactivator 2 [K16333]
- CREB3L4 (100020067): cAMP responsive element binding protein 3 like 4 [K09048]
- ITGB5 (100020074): integrin subunit beta 5 [K06588]
- IGF1R (100020095): insulin like growth factor 1 receptor [K05087; EC 2.7.10.1]
- LPAR4 (100020275): lysophosphatidic acid receptor 4 [K04275]
- IL6R (100020561): interleukin 6 receptor [K05055]
- IL7R (100020565): interleukin 7 receptor [K05072]
- COL9A1 (100020680): collagen type IX alpha 1 chain [K08131]
- PHLPP2 (100020771): PH domain and leucine rich repeat protein phosphatase 2 [K16340; EC 3.1.3.16]
- PDGFA (100020951): platelet derived growth factor subunit [K04359]
- GNG4 (100021132): G protein subunit gamma 4 [K04541]
- EFNA2 (100021250): ephrin A2 [K05462]
- IFNB1 (100021258): interferon beta [K05415]
- IFN3 (100021290): type I interferon 3 [K05414]
- IGF1 (100021295): insulin like growth factor 1 [K05459]
- TNN (100021303): tenascin N [K06252]
- IFN7 (100021311): type I interferon 7 [K05414]
- TNR (100021328): tenascin R [K06252]
- IFN4 (100021340): type I interferon 4 [K05414]
- 100021368: interferon tau-2-like [K05414]
- MDM2 (100021398): MDM2 proto-oncogene [K06643; EC 2.3.2.27]
- KITLG (100021399): KIT ligand [K05461]
- 100021419: interferon tau-2-like [K05414]
- 100021467: interferon alpha-16-like [K05414]
- IFN2 (100021487): type I interferon 2 [K05414]
- FGF19 (100021575): fibroblast growth factor 19 [K22603]
- EFNA4 (100021625): ephrin A4 [K05462]
- FGF4 (100021631): fibroblast growth factor 4 [K04358]
- LAMB3 (100021649): laminin subunit beta 3 [K06244]
- COL4A3 (100021663): collagen type IV alpha 3 chain [K06237]
- CDK6 (100021675): cyclin dependent kinase 6 [K02091; EC 2.7.11.22]
- FGF3 (100021692): fibroblast growth factor 3 [K04358]
- FOXO3 (100021705): forkhead box O3 [K09408]
- COL4A4 (100021728): collagen type IV alpha 4 chain [K06237]
- NGFR (100021774): nerve growth factor receptor [K02583]
- IRS1 (100021838): insulin receptor substrate 1 [K16172]
- FGF20 (100021885): fibroblast growth factor 20 [K04358]
- THBS3 (100022025): thrombospondin 3 [K04659]
- ITGB6 (100022034): integrin subunit beta 6 [K06589]
- PPP2R5E (100022186): protein phosphatase 2 regulatory subunit B'epsilon [K11584]
- STK11 (100022246): serine/threonine kinase 11 [K07298; EC 2.7.11.1]
- PIK3AP1 (100022409): phosphoinositide-3-kinase adaptor protein 1 [K12230]
- ITGA3 (100022489): integrin subunit alpha 3 [K06482]
- 100022523: GTPase NRas-like [K07828]
- CREB3L3 (100022547): cAMP responsive element binding protein 3 like 3 [K09048]
- CCNE2 (100022654): cyclin E2 [K06626]
- G6PC3 (100022847): glucose-6-phosphatase catalytic subunit 3 [K01084; EC 3.1.3.9]
- GRB2 (100022894): growth factor receptor bound protein 2 [K04364]
- IKBKG (100022918): inhibitor of nuclear factor kappa [K07210]
- FGF1 (100023197): fibroblast growth factor 1 [K18496]
- TEK (100023250): TEK receptor tyrosine kinase [K05121; EC 2.7.10.1]
- FGFR3 (100023287): fibroblast growth factor receptor 3 [K05094; EC 2.7.10.1]
- ITGA2B (100023354): integrin subunit alpha 2b [K06476]
- FGF8 (100023400): fibroblast growth factor 8 [K04358]
- PGF (100023623): placental growth factor [K16859]
- COL4A2 (100023678): collagen type IV alpha 2 chain [K06237]
- PDGFC (100023701): platelet derived growth factor [K05450]
- COL4A1 (100023705): collagen type IV alpha 1 chain [K06237]
- PPP2R2B (100023749): protein phosphatase 2 regulatory subunit Bbeta [K04354]
- FGF9 (100023928): fibroblast growth factor 9 [K04358]
- EREG (100023929): epiregulin [K09784]
- LAMC1 (100023945): laminin subunit gamma 1 [K05635]
- PPP2R2D (100023958): serine/threonine-protein phosphatase 2A 55 kDa regulatory subunit [K04354]
- LAMC2 (100023967): laminin subunit gamma 2 [K06246]
- AREG (100023978): amphiregulin [K09782]
- YWHAB (100024059): tyrosine 3-monooxygenase/tryptophan 5-monooxygenase activation protein beta [K16197]
- ANGPT1 (100024331): angiopoietin 1 [K05465]
- VTN (100024550): vitronectin [K06251]
- TLR2 (100024558): toll like receptor 2 [K10159]
- FGF22 (100024639): fibroblast growth factor 22 [K04358]
- PRKCA (100024674): protein kinase [K02677; EC 2.7.11.13]
- PHLPP1 (100024744): PH domain and leucine rich repeat protein phosphatase 1 [K16340; EC 3.1.3.16]
- PIK3CD (100024769): phosphatidylinositol-4,5-bisphosphate 3-kinase catalytic subunit delta [K00922; EC 2.7.1.153]
- 100024870: tumor necrosis factor receptor superfamily member 16-like [K02583]
- FLT3 (100025262): fms related tyrosine kinase 3 [K05092; EC 2.7.10.1]
- FLT1 (100025304): fms related tyrosine kinase 1 [K05096; EC 2.7.10.1]
- ITGB3 (100025359): integrin subunit beta 3 [K06493]
- ARTN (100025378): artemin [K25415]
- IL2RB (100025393): interleukin 2 receptor subunit beta [K05069]
- SGK1 (100025435): serum/glucocorticoid regulated kinase 1 [K13302; EC 2.7.11.1]
- MYB (100025499): MYB proto-oncogene, transcription factor [K09420]
- COL4A5 (100025514): collagen alpha-5(IV) chain [K06237]
- TNXB (100025581): tenascin XB [K06252]
- ATF6B (100025603): activating transcription factor 6 beta [K09049]
- COL9A3 (100025683): collagen type IX alpha 3 chain [K08131]
- FGFR2 (100025727): fibroblast growth factor receptor 2 [K05093; EC 2.7.10.1]
- FGF7 (100025923): fibroblast growth factor 7 [K04358]
- ATF2 (100025939): activating transcription factor 2 [K04450]
- ITGA11 (100025947): integrin subunit alpha 11 [K06587]
- RPTOR (100026103): regulatory associated protein of MTOR complex 1 [K07204]
- LAMA5 (100026192): laminin subunit alpha 5 [K06240]
- COL6A2 (100026420): collagen type VI alpha 2 chain [K06238]
- PKN1 (100026472): protein kinase N1 [K06071; EC 2.7.11.13]
- PPP2R1B (100026516): protein phosphatase 2 scaffold subunit Abeta [K03456]
- RAC1 (100026992): ras-related C3 botulinum toxin substrate 1 (rho family, small GTP binding protein Rac1) [K04392]
- ITGA8 (100027090): integrin subunit alpha 8 [K06584]
- PTK2 (100027188): protein tyrosine kinase 2 [K05725; EC 2.7.10.2]
- INSR (100027215): insulin receptor [K04527; EC 2.7.10.1]
- ITGB4 (100027264): integrin subunit beta 4 [K06525]
- CASP9 (100027338): caspase 9 [K04399; EC 3.4.22.62]
- AKT3 (100027373): AKT serine/threonine kinase 3 [K04456; EC 2.7.11.1]
- ITGA4 (100027449): integrin subunit alpha 4 [K06483]
- LAMB2 (100027514): laminin subunit beta 2 [K06243]
- CCND3 (100027538): cyclin D3 [K10152]
- PCK1 (100027540): phosphoenolpyruvate carboxykinase 1 [K01596; EC 4.1.1.32]
- PKN2 (100027775): protein kinase N2 [K23691; EC 2.7.11.13]
- COL2A1 (100027887): collagen alpha-1(II) chain [K19719]
- CHUK (100027952): conserved helix-loop-helix ubiquitous kinase [K04467; EC 2.7.11.10]
- 100028072: receptor tyrosine-protein kinase erbB-3-like [K05084; EC 2.7.10.1]
- MAPK1 (100028096): mitogen-activated protein kinase 1 [K04371; EC 2.7.11.24]
- ERBB3 (100028103): erb-b2 receptor tyrosine kinase 3 [K05084; EC 2.7.10.1]
- ITGAV (100028127): integrin subunit alpha V [K06487]
- SYK (100028356): tyrosine-protein kinase SYK [K05855; EC 2.7.10.2]
- VEGFB (100028411): vascular endothelial growth factor [K16858]
- PPP2R1A (100028805): protein phosphatase 2 scaffold subunit Aalpha [K03456]
- ANGPT2 (100028850): angiopoietin 2 [K05466]
- CSF1R (100028926): colony stimulating factor 1 receptor [K05090; EC 2.7.10.1]
- PDGFRB (100028943): platelet derived growth factor receptor beta [K05089; EC 2.7.10.1]
- CDKN1A (100029103): cyclin dependent kinase inhibitor 1A [K06625]
- YWHAG (100029105): tyrosine 3-monooxygenase/tryptophan 5-monooxygenase activation protein gamma [K16198]
- SGK3 (100029120): serine/threonine-protein kinase Sgk3 [K13304; EC 2.7.11.1]
- SOS2 (100029256): SOS Ras/Rho guanine nucleotide exchange factor 2 [K03099]
- NTRK2 (100029389): neurotrophic receptor tyrosine kinase 2 [K04360; EC 2.7.10.1]
- LAMA4 (100029499): laminin subunit alpha 4 [K06241]
- EGFR (100029625): epidermal growth factor receptor [K04361; EC 2.7.10.1]
- EIF4EBP1 (100029774): eukaryotic translation initiation factor 4E binding protein 1 [K07205]
- FGFR1 (100029852): fibroblast growth factor receptor 1 [K04362; EC 2.7.10.1]
- RELA (100030053): RELA proto-oncogene, NF-kB subunit [K04735]
- 100030355: eukaryotic translation initiation factor 4E type 1B-like [K03259]
- COL6A6 (100030389): collagen type VI alpha 6 chain [K06238]
- COL6A5 (100030416): collagen alpha-5(VI) chain [K06238]
- 100030421: G1/S-specific cyclin-E2-like [K06626]
- GYS1 (100030435): glycogen synthase 1 [K00693; EC 2.4.1.11]
- 100030437: collagen alpha-4(VI) chain-like [K06238]
- FGF17 (100030474): fibroblast growth factor 17 [K04358]
- NTF4 (100030479): neurotrophin 4 [K12457]
- PCK2 (100030700): phosphoenolpyruvate carboxykinase 2, mitochondrial [K01596; EC 4.1.1.32]
- YWHAZ (100030704): tyrosine 3-monooxygenase/tryptophan 5-monooxygenase activation protein zeta [K16197]
- LAMA2 (100030895): laminin subunit alpha 2 [K05637]
- FGF18 (100031074): fibroblast growth factor 18 [K04358]
- BAD (100031246): BCL2 associated agonist of cell death [K02158]
- JAK1 (100031307): Janus kinase 1 [K11217; EC 2.7.10.2]
- GNB5 (100031383): G protein subunit beta 5 [K04539]
- ITGA1 (100031492): integrin subunit alpha 1 [K06480]
- ITGA2 (100031498): integrin subunit alpha 2 [K06481]
- CSF3R (100031592): colony stimulating factor 3 receptor [K05061]
- THBS1 (100031767): thrombospondin 1 [K16857]
- VEGFD (100031803): vascular endothelial growth factor [K05449]
- FGFR4 (100031838): fibroblast growth factor receptor 4 [K05095; EC 2.7.10.1]
- YWHAQ (100032061): tyrosine 3-monooxygenase/tryptophan 5-monooxygenase activation protein theta [K16197]
- FLT4 (100032078): fms related tyrosine kinase 4 [K05097; EC 2.7.10.1]
- COL9A2 (100032118): collagen type IX alpha 2 chain [K08131]
- COL1A2 (100032285): collagen alpha-2(I) chain-like [K06236]
- MYC (100032344): v-myc avian myelocytomatosis viral oncogene homolog [K04377]
- THBS4 (100032579): thrombospondin 4 [K04659]
- SGK2 (100032629): SGK2, serine/threonine kinase 2 [K13303; EC 2.7.11.1]
- CREB5 (100032634): cAMP responsive element binding protein 5 [K09047]
- THBS2 (100032659): thrombospondin 2 [K04659]
- PIK3R2 (100032726): phosphoinositide-3-kinase regulatory subunit 2 [K02649]
- TGFA (100032790): transforming growth factor alpha [K08774]
- HRAS (100032921): HRas proto-oncogene, GTPase [K02833]
- IKBKB (100033031): inhibitor of nuclear factor kappa [K07209; EC 2.7.11.10]
- CSF1 (100033077): colony stimulating factor 1 [K05453]
- BCL2L11 (100033215): BCL2 like 11 [K16341]
- PIK3R3 (100616957): phosphoinositide-3-kinase regulatory subunit 3 [K02649]
- EFNA3 (100617157): ephrin A3 [K05462]
- CHAD (100617168): chondroadherin [K06248]
- EIF4E1B (100617684): eukaryotic translation initiation factor 4E family member 1B [K03259]
- COL6A1 (100617956): collagen type VI alpha 1 chain [K06238]
- SOS1 (100618058): SOS Ras/Rac guanine nucleotide exchange factor 1 [K03099]
- NTRK1 (100618744): neurotrophic receptor tyrosine kinase 1 [K03176; EC 2.7.10.1]
- EGF (100619143): epidermal growth factor [K04357]
- IL2 (100619184): interleukin 2 [K05429]
- IL2RG (100619507): interleukin 2 receptor subunit gamma [K05070]
- 100619627: laminin subunit beta-2-like [K06243]
- MTOR (100619675): mechanistic target of rapamycin [K07203; EC 2.7.11.1]
- EPHA2 (100619759): EPH receptor A2 [K05103; EC 2.7.10.1]
- G6PC2 (100619897): glucose-6-phosphatase catalytic subunit 2 [K01084; EC 3.1.3.9]
- IL4R (103092514): interleukin 4 receptor [K05071]
- IFNAR2 (103092556): interferon alpha and beta receptor subunit 2 [K05131]
- 103092862: E3 ubiquitin-protein ligase Mdm2-like [K06643; EC 2.3.2.27]
- IL2RA (103093188): interleukin 2 receptor subunit alpha [K05068]
- OSM (103094214): oncostatin M [K05418]
- IL3RA (103094311): interleukin 3 receptor subunit alpha [K04737]
- 103098203: uncharacterized LOC103098203 [K06856]
- CD19 (103100618): CD19 molecule [K06465]
- LPAR6 (103102093): lysophosphatidic acid receptor 6 [K04273]
- 103103209: lysophosphatidic acid receptor 1-A-like [K04289]
- FLT3LG (103103582): fms related tyrosine kinase 3 ligand [K05454]
- IL6 (103104339): interleukin 6 [K05405]
- CREB3 (103104366): cAMP responsive element binding protein 3 [K09048]
- IL7 (103106447): interleukin 7 [K05431]
- TP53 (497248): tumor protein p53 [K04451]
- BRCA1 (554178): BRCA1, DNA repair associated [K10605; EC 2.3.2.27]
- GHR (554180): growth hormone receptor [K05080]
- KRAS (554186): KRAS proto-oncogene, GTPase [K07827]
- NRAS (554197): neuroblastoma RAS viral oncogene homolog [K07828]
- BDNF (554233): brain derived neurotrophic factor [K04355]
- GH1 (554243): growth hormone 1 [K05438]
- FGF2 (619384): fibroblast growth factor 2 [K18497]

Compounds on the reference map, across all species
AMP; Nitric oxide; 1-Phosphatidyl-D-myo-inositol 4,5-bisphosphate; Phosphatidylinositol-3,4,5-trisphosphate

Related pathways
- Glycolysis / Gluconeogenesis; MAPK signaling pathway; ErbB signaling pathway; Chemokine signaling pathway; NF-kappa B signaling pathway; FoxO signaling pathway; Cell cycle; p53 signaling pathway; mTOR signaling pathway; Apoptosis; VEGF signaling pathway; Focal adhesion; Toll-like receptor signaling pathway; JAK-STAT signaling pathway; B cell receptor signaling pathway; Insulin signaling pathway
